Target: Ap1g2
Organism: Mus musculus (translated from human by orthology)
Evidence: text mining, prediction, high-throughput screens or automatic expansion of pathway diagrams; not curated as such by hand
Identifier: O88512
Protein name: AP-1 complex subunit gamma-like 2

Text-mined or predicted regulation:
- Transcription factors without a cited paper, each regulates transcription of Ap1g2: Atf3, Tcf12 [ENCODE-proximal]; Ctcf [ENCODE-proximal, PAZAR, DoRothEA confidence D]; E2f6, Egr1, Ep300, Gabpa, Gata2, Hdac2, Max, Myc, Tal1, Usf1, Zbtb7a [ENCODE-distal]; Ets1, Hnf4a, Stat1, Tfap2c [PAZAR, DoRothEA confidence D]; Zfx [ReMap, DoRothEA confidence D]